Cysteine and methionine metabolism - Providencia zhejiangensis
KEGG pathway pzn00270
Organism: Providencia zhejiangensis (Prokaryotes > Bacteria > Enterobacteria > Providencia)
Projected from a reference pathway through KEGG orthologs, so not all of it need apply to this organism.
Only part of this genome's gene assignments is listed here.
Class: Metabolism > Amino acid metabolism

Cysteine and methionine are sulfur-containing amino acids. Cysteine is synthesized from serine through different pathways in different organism groups. In bacteria and plants, cysteine is converted from serine (via acetylserine) by transfer of hydrogen sulfide. In animals, methionine-derived homocysteine is used as sulfur source and its condensation product with serine (cystathionine) is converted to cysteine. Cysteine is metabolized to pyruvate in multiple routes. Methionine is an essential amino acid, which animals cannot synthesize. In bacteria and plants, methionine is synthesized from aspartate. S-Adenosylmethionine (SAM), synthesized from methionine and ATP, is a methyl group donor in many important transfer reactions including DNA methylation for regulation of gene expression. SAM may also be used to regenerate methionine in the methionine salvage pathway.

Methionine biosynthesis, aspartate => homoserine => methionine (module M00017, complete in this genome):
(1) L-Aspartate => 4-Phospho-L-aspartate. ATP + L-Aspartate <=> ADP + 4-Phospho-L-aspartate (R00480, EC 2.7.2.4). Catalysed by aspartate kinase: lysC (ACE2AM_01975); bifunctional aspartokinase / homoserine dehydrogenase 1: thrA (ACE2AM_03215).
(2) 4-Phospho-L-aspartate => L-Aspartate 4-semialdehyde. L-Aspartate 4-semialdehyde + Orthophosphate + NADP+ <=> 4-Phospho-L-aspartate + NADPH + H+ (R02291, EC 1.2.1.11). Catalysed by aspartate-semialdehyde dehydrogenase: asd (ACE2AM_00040).
(3) L-Aspartate 4-semialdehyde <=> L-Homoserine. L-Homoserine + NAD+ <=> L-Aspartate 4-semialdehyde + NADH + H+ (R01773, EC 1.1.1.3). Catalysed by bifunctional aspartokinase / homoserine dehydrogenase 1: thrA. Alternatively: L-Homoserine + NADP+ <=> L-Aspartate 4-semialdehyde + NADPH + H+ (R01775, EC 1.1.1.3). Catalysed by bifunctional aspartokinase / homoserine dehydrogenase 1: thrA.
(4) L-Homoserine <=> O-Succinyl-L-homoserine. Succinyl-CoA + L-Homoserine <=> CoA + O-Succinyl-L-homoserine (R01777, EC 2.3.1.46). Catalysed by homoserine O-succinyltransferase/O-acetyltransferase: metA (ACE2AM_01910).
(5) O-Succinyl-L-homoserine => L-Cystathionine. O-Succinyl-L-homoserine + L-Cysteine <=> L-Cystathionine + Succinate (R03260, EC 2.5.1.48). Catalysed by cystathionine gamma-synthase: metB (ACE2AM_18660).
(6) From the product of step 3: L-Homoserine => O-Phospho-L-homoserine. ATP + L-Homoserine <=> ADP + O-Phospho-L-homoserine (R01771, EC 2.7.1.39). Catalysed by homoserine kinase: thrB (ACE2AM_03220).
(7) O-Phospho-L-homoserine => L-Cystathionine. Reaction R13363.
(8) L-Cystathionine => L-Homocysteine. L-Cystathionine + H2O <=> L-Homocysteine + Ammonia + Pyruvate (R01286, EC 4.4.1.13). Catalysed by cysteine-S-conjugate beta-lyase: metC (ACE2AM_03360).
(9) L-Homocysteine => L-Methionine. 5-Methyltetrahydrofolate + L-Homocysteine <=> Tetrahydrofolate + L-Methionine (R00946, EC 2.1.1.13). Catalysed by 5-methyltetrahydrofolate--homocysteine methyltransferase: metH (ACE2AM_01960). Alternatively: 5-Methyltetrahydropteroyltri-L-glutamate + L-Homocysteine <=> Tetrahydropteroyltri-L-glutamate + L-Methionine (R04405, EC 2.1.1.14). Catalysed by 5-methyltetrahydropteroyltriglutamate--homocysteine methyltransferase: metE (ACE2AM_02650).

Cysteine biosynthesis, serine => cysteine (module M00021, complete in this genome):
(1) L-Serine <=> O-Acetyl-L-serine. L-Serine + Acetyl-CoA <=> O-Acetyl-L-serine + CoA (R00586, EC 2.3.1.30). Catalysed by serine O-acetyltransferase: cysE (ACE2AM_18910).
(2) O-Acetyl-L-serine + Hydrogen sulfide => L-Cysteine. O-Acetyl-L-serine + Hydrogen sulfide <=> L-Cysteine + Acetate (R00897, EC 2.5.1.47). Catalysed by cysteine synthase: cysK (ACE2AM_07470).

Further reactions:
  L-Methionine => S-Adenosyl-L-methionine. Orthophosphate + Diphosphate + S-Adenosyl-L-methionine <=> ATP + L-Methionine + H2O (R00177, EC 2.5.1.6). Catalysed by S-adenosylmethionine synthetase: metK (ACE2AM_06290).
  5'-Methylthioadenosine => 5-Methylthio-D-ribose. 5'-Methylthioadenosine + H2O <=> Adenine + 5-Methylthio-D-ribose (R01401, EC 3.2.2.9). Catalysed by adenosylhomocysteine nucleosidase: mtnN (ACE2AM_05590).
  S-Adenosyl-L-homocysteine => S-Ribosyl-L-homocysteine. S-Adenosyl-L-homocysteine + H2O <=> S-Ribosyl-L-homocysteine + Adenine (R00194, EC 3.2.2.9). Catalysed by adenosylhomocysteine nucleosidase: mtnN.
  L-Homoserine => O-Acetyl-L-homoserine. Acetyl-CoA + L-Homoserine <=> CoA + O-Acetyl-L-homoserine (R01776, EC 2.3.1.31). Catalysed by homoserine O-succinyltransferase/O-acetyltransferase: metA.
  O-Acetyl-L-homoserine => L-Homocysteine. O-Acetyl-L-homoserine + Thiosulfate + Thioredoxin + H+ <=> L-Homocysteine + Sulfite + Thioredoxin disulfide + Acetate (R02026). Catalysed by cystathionine gamma-synthase: metB.
  O-Acetyl-L-homoserine => L-Cystathionine. O-Acetyl-L-homoserine + L-Cysteine <=> L-Cystathionine + Acetate (R03217, EC 2.5.1.48). Catalysed by cystathionine gamma-synthase: metB.
  O-Succinyl-L-homoserine => 2-Oxobutanoate. O-Succinyl-L-homoserine + H2O <=> 2-Oxobutanoate + Succinate + Ammonia (R00999, EC 2.5.1.48). Catalysed by cystathionine gamma-synthase: metB.
  2-Oxobutanoate <=> (S)-2-Aminobutanoate. (S)-2-Aminobutanoate + 2-Oxoglutarate <=> 2-Oxobutanoate + L-Glutamate (R10991, EC 2.6.1.42). Catalysed by branched-chain amino acid aminotransferase: ACE2AM_18205.
  (S)-2-Aminobutanoate => gamma-L-Glutamyl-L-2-aminobutyrate. ATP + L-Glutamate + (S)-2-Aminobutanoate <=> ADP + Orthophosphate + gamma-L-Glutamyl-L-2-aminobutyrate (R10993, EC 6.3.2.2). Catalysed by glutamate---cysteine ligase: gshA (ACE2AM_04830).
  O-Succinyl-L-homoserine => L-Homocysteine. O-Succinyl-L-homoserine + Hydrogen sulfide <=> L-Homocysteine + Succinate (R01288, EC 2.5.1.48). Catalysed by cystathionine gamma-synthase: metB.
  L-Cysteine <=> Pyruvate. L-Cysteine + H2O <=> Hydrogen sulfide + Pyruvate + Ammonia (R00782, EC 4.4.1.13). Catalysed by cysteine-S-conjugate beta-lyase: metC.
  3-Sulfino-L-alanine => 3-Sulfinylpyruvate. 3-Sulfino-L-alanine + 2-Oxoglutarate <=> 3-Sulfinylpyruvate + L-Glutamate (R02619, EC 2.6.1.1). Catalysed by aspartate aminotransferase: ACE2AM_13435.
  Mercaptopyruvate => Pyruvate. Mercaptopyruvate + Thioredoxin <=> Hydrogen sulfide + Pyruvate + Thioredoxin disulfide (R03105, EC 2.8.1.2). Catalysed by thiosulfate/3-mercaptopyruvate sulfurtransferase: sseA (ACE2AM_14070).
  L-Cysteine <=> Mercaptopyruvate. L-Cysteine + 2-Oxoglutarate <=> Mercaptopyruvate + Glutamate (R00896, EC 2.6.1.1). Catalysed by aspartate aminotransferase: ACE2AM_13435.
  L-Cysteate <=> 3-Sulfopyruvate. L-Cysteate + 2-Oxoglutarate <=> 3-Sulfopyruvate + L-Glutamate (R02433, EC 2.6.1.1). Catalysed by aspartate aminotransferase: ACE2AM_13435.
  L-Cysteine <=> D-Cysteine (R00903, EC 5.1.1.10). Catalysed by amino-acid racemase: alr (ACE2AM_10495).
  L-Cystine => Thiocysteine. L-Cystine + H2O <=> Pyruvate + Ammonia + Thiocysteine (R02408, EC 4.4.1.13). Catalysed by cysteine-S-conjugate beta-lyase: metC.
  O-Phospho-L-serine <=> 3-Phosphonooxypyruvate. O-Phospho-L-serine + 2-Oxoglutarate <=> 3-Phosphonooxypyruvate + L-Glutamate (R04173, EC 2.6.1.52). Catalysed by phosphoserine aminotransferase: serC (ACE2AM_13535).
  O-Phospho-L-serine => L-Cysteine. O-Phospho-L-serine + Hydrogen sulfide <=> L-Cysteine + Orthophosphate (R07274, EC 2.5.1.47). Catalysed by cysteine synthase: cysK.
  O-Acetyl-L-serine => S-Sulfo-L-cysteine. O-Acetyl-L-serine + Thiosulfate <=> S-Sulfo-L-cysteine + Acetate (R03132, EC 2.5.1.144). Catalysed by S-sulfo-L-cysteine synthase (O-acetyl-L-serine-dependent): cysM (ACE2AM_07450).
  (2R)-3-Sulfolactate <=> 3-Sulfopyruvate. (2R)-3-Sulfolactate + NAD+ <=> 3-Sulfopyruvate + NADH + H+ (R07136, EC 1.1.1.37). Catalysed by malate dehydrogenase: mdh (ACE2AM_17660).

Modules complete in this genome:
  Cysteine biosynthesis, serine => cysteine (M00021)
  Methionine biosynthesis, aspartate => homoserine => methionine (M00017)
